Protein homeostasis > ubiquitin-proteasome system > N-degron pathways > Arg/N-degron pathway > N-terminal modification > cysteine oxidase (PCO)
Oryza sativa Kitaake, MapMan bin assignment (PLAZA 5.0)

Identifier: 19.2.1.2.1.1
Parent bin: Protein homeostasis > ubiquitin-proteasome system > N-degron pathways > Arg/N-degron pathway > N-terminal modification

Genes assigned to this bin (13):
- OsKitaake08g228500
- OsKitaake01g062200
- OsKitaake02g144500
- OsKitaake08g188200
- OsKitaake04g284945
- OsKitaake03g276100
- OsKitaake01g223801
- OsKitaake12g217300
- OsKitaake05g285100
- OsKitaake03g276000
- OsKitaake08g022300
- OsKitaake04g019600
- OsKitaake09g133600
